Gluconeogenesis in Actinopolyspora biskrensis

Class: Carbohydrate biosynthesis. Proteins placed by automatic annotation (unreviewed entries).

Member: phosphoenolpyruvate carboxykinase (GTP) (EC 4.1.1.32). Genes: pckG (FHR84_002239, A0A852YUT2)
  oxaloacetate + GTP = phosphoenolpyruvate + GDP + CO2 [RHEA:10388]
Member: fructose-bisphosphatase (EC 3.1.3.11). Genes: FHR84_003534 (A0A852Z4F1)
  beta-D-fructose 1,6-bisphosphate + H2O = beta-D-fructose 6-phosphate + phosphate [RHEA:11064]
Member: triose-phosphate isomerase (EC 5.3.1.1). Genes: FHR84_000986 (A0A852YVC6), tpiA (FHR84_000291, A0A852Z3S7)
  D-glyceraldehyde 3-phosphate = dihydroxyacetone phosphate [RHEA:18585]
Member: pyruvate carboxylase (EC 6.4.1.1). Genes: FHR84_004415 (A0A852Z2M5)
  hydrogencarbonate + pyruvate + ATP = oxaloacetate + ADP + phosphate + H(+) [RHEA:20844]
